glutathione-glutaredoxin redox reactions

Organism: Glycine max
Source: SoyCyc table of 20230103 (computationally predicted pathway/genome database)

Identifier: GLUT-REDOX-PWY
Pathway class: Reductant Biosynthesis
Evidence in the reference record: experimental

Summary (from the reference record of this pathway):
General background Thiols play several major roles in the cell; they help maintain the redox balance, keep a reduced environment, fight reactive oxygen and nitrogen species, and they are involved in the detoxification of many other toxins and stress-inducing factors (see glutathione-mediated detoxification ). In most organisms, the major thiol is the tripeptide glutathione (γ-Glu-Cys-Gly, known as GSH). Most of the glutathione pool is kept in its reduced form. For example, in E. coli, the ratio of reduced to oxidized glutathione is 200:1[PMID 11544348]. The functionality of GSH largely depends on its being in a reduced form. About this pathway Oxidative damage to proteins often results in the formation of mixed disulfides within the polypetides. A primary defense against this damage is mediated by the action of GSH-dependent thiol-disulfide oxidoreductases, also called thioltransferases and best known as glutaredoxins (Grx). These proteins reduce the protein disulfide groups back to their native form [PMID 9571241]. Functional glutaredoxins have been identified in poplar. In vitro assays have confirmed the ability of at least one poplar Grx to can transfer electrons to selected enzymes [PMID 12626113] and GSH and glutathione reductase are added to these reactions to maintain a pool of reduced glutaredoxin [PMID 14675753]. The glutaredoxins, which are oxidized during this process, are reduced back to active form with electrons that are donated by reduced GSH molecules. In this reaction, two molecules of the reduced form GSH are oxidized, condensing into the single molecule glutathione disulfide. The disulfide is reduced back into two individual GSH molecules by the action of the enzyme glutathione reductase. Protein structure determination experiments provide evidence that poplar Grx binds to GSH [PMID 12777768, 17460036]. Another redox cycle involving glutathione, which is found in eukaryotic organisms, is described in glutathione-peroxide redox reactions.

Reaction steps:
1. 2 glutathione + an oxidized glutaredoxin => glutathione disulfide + a reduced glutaredoxin (EC 1.8.4; PRODISULFREDUCT-A-RXN; spontaneous)
2. a protein with a disulfide bond + a reduced glutaredoxin => a protein with reduced L-cysteine residues + an oxidized glutaredoxin (EC 1.8.4; RXN0-7271)
   enzyme: glutaredoxin, encoded by Glyma.20G005300, Glyma.02G193800, Glyma.12G207400, Glyma.10G083400, Glyma.01G119900, Glyma.07G081400, Glyma.09G280900, Glyma.03G203500, Glyma.03G019500, Glyma.03G056300, Glyma.19G200900, Glyma.18G059200

Genes (12): Glyma.20G005300, Glyma.02G193800, Glyma.12G207400, Glyma.10G083400, Glyma.01G119900, Glyma.07G081400, Glyma.09G280900, Glyma.03G203500, Glyma.03G019500, Glyma.03G056300, Glyma.19G200900, Glyma.18G059200
